Organism: Rattus norvegicus (translated from human by orthology)
Evidence: text mining, prediction, high-throughput screens or automatic expansion of pathway diagrams; not curated as such by hand

Text-mined or predicted regulation:
1. Runx1 regulates transcription of [this gene product] [PAZAR, DoRothEA confidence D; PMID 20019798]
2. Transcription factors without a cited paper, each regulates transcription of [this gene product]: A0A8I5ZMQ8, Egr1, Ets1, Foxa1, Tal1, Tfap2c [PAZAR, DoRothEA confidence D]

Target: A0A8I6AKH5
Identifier: A0A8I6AKH5